A KEGG organism pathway
Organism: Ciconia boyciana (Oriental stork) (Eukaryotes > Animals > Birds > other Neoaves)
Derived from the reference map by orthology, which does not show that the pathway is active here.
Only part of this genome's gene assignments is listed here.

[Interactions and regulation (reference wiring, genes placed by orthology)]
- 3',5'-Cyclic AMP activates RAPGEF2 and PRKACB/140645145 [PKA].
- RAPGEF2 activates HRAS group (HRAS, KRAS, NRAS, RRAS, RRAS2, MRAS).
- HRAS group activates BRAF and RAF1.
- HRAS group is linked to MAP3K1 (relation type not given).
- RAF1 phosphorylates MAP2K1 and MAP2K2.
- MAP2K2 phosphorylates MAPK1.
- MAPK1 binds LAMTOR3.
- MAPK1 phosphorylates 140662291 [MAPT], STMN1, 140652926 [PLA2G4]/140652930 [PLA2G4], MKNK2/MKNK1, RPS6KA3 group (RPS6KA3, RPS6KA2, RPS6KA6, RPS6KA1), ELK4 and the complex of MYC + MAX.
- LAMTOR3 binds MAP2K1 and MAP2K2.
- MAP2K1 phosphorylates MAPK1.
- RPS6KA3 group phosphorylates ATF4.
- MKNK2/MKNK1 phosphorylates ATF4.
- BRAF phosphorylates MAP2K1 and MAP2K2.
- MAP3K1 phosphorylates CHUK/IKBKB/IKBKG, MAP2K4, MAP2K1 and MAP2K2.
- CHUK/IKBKB/IKBKG acts indirectly on NFKB1/NFKB2/RELA.
- MAP2K4 binds MAPK8IP3, CRKL/CRK, FLNA and ARRB2/ARRB1.
- MAP2K4 phosphorylates MAPK10/MAPK8/MAPK9.
- MAPK8IP3 binds MAP3K1.
- MAPK10/MAPK8/MAPK9 binds MAPK8IP3 and CRKL/CRK.
- MAPK10/MAPK8/MAPK9 phosphorylates JUN/FOS, JUND and TP53.
- MAPK10/MAPK8/MAPK9 inhibits NFATC1 and NFATC3 by phosphorylation.
- PRKACB/140645145 [PKA] phosphorylates RAP1A/RAP1B.
- RAP1A/RAP1B activates BRAF.
- Diacylglycerol activates PRKCA/PRKCB/140644667 [PRKCG] and PRKACB/140645145 [PKA].
- PRKCA/PRKCB/140644667 [PRKCG] phosphorylates HRAS group and RAF1.
- CACNA1A group (CACNA1A, CACNA1B, CACNA1C, CACNA1D, CACNA1E, CACNA1F, CACNA1G, CACNA1H, CACNA1I, CACNA1S, CACNA2D1, CACNA2D2, CACNA2D3, CACNA2D4, CACNB1, CACNG1, CACNG2, CACNG3, CACNG4, CACNG5, CACNG7, CACNG8) is linked to RASGRF1/RASGRF2 and RASGRP1/RASGRP3/140660581 [RASGRP2] via Calcium cation.
- RASGRP1/RASGRP3/140660581 [RASGRP2] activates HRAS group.
- RASGRF1/RASGRF2 activates HRAS group.
- EGF group (EGF, TGFA, AREG, FGF1, FGF22, FGF17, FGF9, FGF6, FGF10, FGF5, FGF20, FGF3, FGF4, FGF8, FGF7, FGF18, FGF16, FGF19, FGF23, NGF, BDNF, NTF3, INS, IGF1, IGF2, PDGFA, PDGFB, PDGFD, PDGFC, CSF1, KITLG, VEGFA, PGF, VEGFD, VEGFC, HGF, ANGPT1, ANGPT2, ANGPT4, EFNA2, EFNA1, EFNA4, EFNA3, EFNA5, GDNF, NRTN, ARTN, PSPN) activates EGFR group (EGFR, ERBB2, ERBB3, ERBB4, FGFR1, FGFR2, FGFR3, FGFR4, NGFR, NTRK1, NTRK2, INSR, IGF1R, PDGFRA, PDGFRB, CSF1R, KIT, FLT3, FLT1, FLT4, KDR, MET, TEK, EPHA2, RET, 140651122 [NTRK2], 140658611 [FLT1]).
- GNA12/GNG12 activates RASA2.
- RASA2 inhibits HRAS group.
- SOS1/SOS2 binds GRB2.
- SOS1/SOS2 activates HRAS group.
- GRB2 binds EGFR group.
- NF1 inhibits HRAS group.
- RASA1/140651140 [RASA1] inhibits HRAS group.
- PTPRR group (PTPRR, PTPN5, PTPN7, DUSP3) inhibits MAPK1 by dephosphorylation.
- DUSP1 group (DUSP1, DUSP4, DUSP8, DUSP5, DUSP7, DUSP16, DUSP6, DUSP10) inhibits MAPK1 by dephosphorylation.
- HSPA8 inhibits MAPK10/MAPK8/MAPK9.
- PPP3CC group (PPP3CC, PPP3CA, PPP3CB, PPP3R1) dephosphorylates NFATC1 and NFATC3.
- ELK4 induces expression of FOS.
- RAC1 group (RAC1, CDC42, RAC2, RAC3) activates MAP3K1 and PAK1/PAK2.
- PAK1/PAK2 phosphorylates MAP3K2/MAP3K3/140648569 [MAP3K3].
- MAP4K4/NRK phosphorylates MAP3K1.
- MAP4K3 phosphorylates MAP3K1.
- MAP3K9/MAP3K21 phosphorylates MAP2K7.
- MAP2K7 binds MAPK8IP3.
- MAP2K7 phosphorylates MAPK10/MAPK8/MAPK9.
- MAP3K8 phosphorylates MAP3K14, CHUK/IKBKB/IKBKG, MAP2K1 and MAP2K2.
- MAP3K14 acts indirectly on NFKB1/NFKB2/RELA.
- MAP3K14 phosphorylates CHUK/IKBKB/IKBKG.
- PPM1A inhibits MAP2K3, MAP2K6, MAP2K7 and MAP2K4 by dephosphorylation.
- MAP2K6 phosphorylates MAPK14 group (MAPK14, MAPK13, MAPK12, MAPK11).
- MAPK14 group phosphorylates ATF2, TP53, ELK4, DDIT3, MAX, MEF2C/140650503 [MEF2C], MAPKAPK5, MAPKAPK2/MAPKAPK3, RPS6KA5 and CDC25B.
- RPS6KA5 phosphorylates ATF4.
- MAPKAPK2/MAPKAPK3 phosphorylates HSPB1 and ATF4.
- MAPKAPK5 phosphorylates HSPB1.
- MAP2K3 phosphorylates MAPK14 group.
- MAPK8IP1 binds MAPK10/MAPK8/MAPK9, MAP2K7, MAP3K11 and MAP4K1.
- MAP4K1 phosphorylates MAP3K11.
- MAP3K11 binds MAPK8IP3.
- MAP3K11 phosphorylates MAP2K7.
- DUSP4 group (DUSP4, DUSP8, DUSP5, DUSP7, DUSP16, DUSP10) inhibits MAPK10/MAPK8/MAPK9 and MAPK14 group by dephosphorylation.
- MECOM inhibits MAPK10/MAPK8/MAPK9.
- 140644751 [TNF] activates TNFRSF1A.
- TNFRSF1A is linked to TRADD (relation type not given).
- TRADD activates TRAF2.
- TRADD indirectly activates CASP3.
- CASP3 activates STK4, PAK1/PAK2 and MAP3K1.
- TRAF2 activates MAP4K2, MAP3K5, MAP3K1 and TAB1.
- TAB1 activates MAP3K7.
- MAP3K7 phosphorylates MAP3K14, CHUK/IKBKB/IKBKG, MAP2K3, MAP2K6 and NLK.
- MAP3K5 phosphorylates MAP2K3 and MAP2K6.
- 140643877 [IL1B] activates IL1RAP/140646191 [IL1R1].
- IL1RAP/140646191 [IL1R1] activates MYD88.
- MYD88 activates IRAK1/IRAK4.
- IRAK1/IRAK4 indirectly activates TRAF6.
- TRAF6 binds TAB1.
- FASLG activates FAS.
- FAS activates DAXX.
- DAXX activates MAP3K5.
- TGFB1/TGFB2/TGFB3 activates TGFBR2/TGFBR1/140657340 [TGFBR2].
- TGFBR2/TGFBR1/140657340 [TGFBR2] activates DAXX.
- Lipopolysaccharide activates CD14.
- CD14 acts indirectly on TAB1.
- MAP3K13 phosphorylates MAP2K7.
- MAP3K20 phosphorylates MAP2K7.
- MAP3K6 phosphorylates MAP2K3 and MAP2K6.
- AKT2/AKT3/AKT1 inhibits MAP3K5 and MAP2K4 by phosphorylation.
- PTPRR group inhibits MAPK10/MAPK8/MAPK9 and MAPK14 group by dephosphorylation.
- GADD45B/GADD45G/GADD45A activates MAP3K4.
- MAP3K4 activates MAP2K3 and MAP2K6 by phosphorylation.
- TAB2 binds TRAF6.
- TAB2 activates MAP3K7.
- ECSIT binds TRAF6.
- TAOK2/TAOK3/TAOK1 activates MAP2K3 and MAP2K6 by phosphorylation.
- PPM1B inhibits MAP3K7 by dephosphorylation.
- PPP5C inhibits MAP3K5 by dephosphorylation.
- MAP2K5 phosphorylates MAPK7.
- MAPK7 phosphorylates NR4A1.

[Genes]
- CASP3 (140651658): caspase 3 [K02187; EC 3.4.22.56]
- DAXX (140644776): death-associated protein 6 [K02308]
- NFKB1 (140652403): nuclear factor NF-kappa-B p105 subunit [K02580]
- NGF (140662716): nerve growth factor, beta [K02582]
- NGFR (140662563): (RefSeq) tumor necrosis factor receptor superfamily member 16 [K02583]
- PRKCA (140660338): classical protein kinase C alpha type [K02677; EC 2.7.11.13]
- HRAS (140653532): GTPase HRas [K02833]
- SOS1 (140649684): son of sevenless [K03099]
- SOS2 (140653346): son of sevenless [K03099]
- 140644751: tumor necrosis factor superfamily, member 2 [K03156]
- TNFRSF1A (140660378): (RefSeq) tumor necrosis factor receptor superfamily member 1A isoform X1 [K03158]
- TRADD (140657158): tumor necrosis factor receptor type 1-associated DEATH domain protein [K03171]
- TRAF2 (140661110): TNF receptor-associated factor 2 [K03173; EC 2.3.2.27]
- TRAF6 (140652657): TNF receptor-associated factor 6 [K03175; EC 2.3.2.27]
- NTRK1 (140644014): neurotrophic tyrosine kinase receptor type 1 [K03176; EC 2.7.10.1]
- HSPA8 (140661918): heat shock 70kDa protein 1/6/8 [K03283]
- CACNA1A (140645091): voltage-dependent calcium channel P/Q type alpha-1A [K04344]
- 140645145: protein kinase A [K04345; EC 2.7.11.11]
- PRKACB (140654040): protein kinase A [K04345; EC 2.7.11.11]
- GNA12 (140658774): guanine nucleotide-binding protein subunit alpha-12 [K04346]
- GNG12 (140653834): guanine nucleotide-binding protein G(I)/G(S)/G(O) subunit gamma-12 [K04347]
- PPP3CC (140643777): serine/threonine-protein phosphatase 2B catalytic subunit [K04348; EC 3.1.3.16]
- PPP3CA (140651989): serine/threonine-protein phosphatase 2B catalytic subunit [K04348; EC 3.1.3.16]
- PPP3CB (140656190): serine/threonine-protein phosphatase 2B catalytic subunit [K04348; EC 3.1.3.16]
- RASGRF1 (140656085): Ras-specific guanine nucleotide-releasing factor 1 [K04349]
- RASGRP1 (140653466): RAS guanyl-releasing protein 1 [K04350]
- 140651140: Ras GTPase-activating protein 1 [K04352]
- RASA1 (140651356): Ras GTPase-activating protein 1 [K04352]
- RAP1A (140643142): Ras-related protein Rap-1A [K04353]
- BDNF (140653452): brain-derived neurotrophic factor [K04355]
- NTF3 (140646472): neurotrophin 3 [K04356]
- EGF (140651818): epidermal growth factor [K04357]
- FGF22 (140643729): fibroblast growth factor [K04358]
- FGF17 (140643872): fibroblast growth factor [K04358]
- FGF9 (140646486): fibroblast growth factor [K04358]
- FGF6 (140646499): fibroblast growth factor [K04358]
- FGF10 (140651088): fibroblast growth factor [K04358]
- FGF5 (140651724): fibroblast growth factor [K04358]
- FGF20 (140652067): fibroblast growth factor [K04358]
- FGF3 (140653388): fibroblast growth factor [K04358]
- FGF4 (140653484): fibroblast growth factor [K04358]
- FGF8 (140655693): fibroblast growth factor [K04358]
- FGF7 (140655786): fibroblast growth factor [K04358]
- FGF18 (140656621): fibroblast growth factor [K04358]
- FGF16 (140658602): fibroblast growth factor [K04358]
- PDGFA (140658856): platelet-derived growth factor subunit A [K04359]
- NTRK2 (140650641): neurotrophic tyrosine kinase receptor type 2 [K04360; EC 2.7.10.1]
- 140651122: neurotrophic tyrosine kinase receptor type 2 [K04360; EC 2.7.10.1]
- EGFR (140648055): epidermal growth factor receptor [K04361; EC 2.7.10.1]
- FGFR1 (140643782): (RefSeq) fibroblast growth factor receptor 1 isoform X1 [K04362; EC 2.7.10.1]
- PDGFRA (140651699): (RefSeq) platelet-derived growth factor receptor alpha [K04363; EC 2.7.10.1]
- GRB2 (140660411): growth factor receptor-bound protein 2 [K04364]
- BRAF (140656402): B-Raf proto-oncogene serine/threonine-protein kinase [K04365; EC 2.7.11.1]
- RAF1 (140658219): RAF proto-oncogene serine/threonine-protein kinase [K04366; EC 2.7.11.1]
- MAP2K1 (140655578): mitogen-activated protein kinase kinase 1 [K04368; EC 2.7.12.2]
- MAP2K2 (140643544): mitogen-activated protein kinase kinase 2 [K04369; EC 2.7.12.2]
- LAMTOR3 (140652479): ragulator complex protein LAMTOR3 [K04370]
- MAPK1 (140660116): mitogen-activated protein kinase 1/3 [K04371; EC 2.7.11.24]
- MKNK2 (140643627): MAP kinase interacting serine/threonine kinase [K04372; EC 2.7.11.1]
- MKNK1 (140654546): MAP kinase interacting serine/threonine kinase [K04372; EC 2.7.11.1]
- RPS6KA3 (140645527): ribosomal protein S6 kinase alpha-1/2/3/6 [K04373; EC 2.7.11.1]
- RPS6KA2 (140649277): ribosomal protein S6 kinase alpha-1/2/3/6 [K04373; EC 2.7.11.1]
- RPS6KA6 (140658480): ribosomal protein S6 kinase alpha-1/2/3/6 [K04373; EC 2.7.11.1]
- RPS6KA1 (140662101): ribosomal protein S6 kinase alpha-1/2/3/6 [K04373; EC 2.7.11.1]
- ATF4 (140654892): cyclic AMP-dependent transcription factor ATF-4 [K04374]
- ELK4 (140643129): ETS domain-containing protein Elk-4 [K04376]
- MYC (140647367): Myc proto-oncogene protein [K04377]
- FOS (140653518): proto-oncogene protein c-fos [K04379]
- 140662291: microtubule-associated protein tau [K04380]
- STMN1 (140662140): stathmin 1 [K04381]
- 140646191: interleukin-1 receptor type 1-like isoform X1 [K04386]
- TGFBR2 (140648236): TGF-beta receptor type-2 [K04388; EC 2.7.11.30]
- 140657340: TGF-beta receptor type-2 [K04388; EC 2.7.11.30]
- FASLG (140654448): (RefSeq) tumor necrosis factor ligand superfamily member 6 [K04389]
- FAS (140655293): (RefSeq) tumor necrosis factor receptor superfamily member 6 [K04390]
- CD14 (140657067): (RefSeq) monocyte differentiation antigen CD14 [K04391]
- RAC1 (140658843): Ras-related C3 botulinum toxin substrate 1 [K04392]
- CDC42 (140661574): cell division control protein 42 [K04393]
- GADD45B (140643644): growth arrest and DNA-damage-inducible protein [K04402]
- GADD45G (140650532): growth arrest and DNA-damage-inducible protein [K04402]
- GADD45A (140653833): growth arrest and DNA-damage-inducible protein [K04402]
- TAB1 (140654937): TAK1-binding protein 1 [K04403]
- TAB2 (140649241): TAK1-binding protein 2 [K04404]
- ECSIT (140645175): evolutionarily conserved signaling intermediate in Toll pathway [K04405]
- MAP4K3 (140649683): mitogen-activated protein kinase kinase kinase kinase 3 [K04406; EC 2.7.11.1]
- MAP4K4 (140646181): mitogen-activated protein kinase kinase kinase kinase 4 [K04407; EC 2.7.11.1]
- NRK (140658621): mitogen-activated protein kinase kinase kinase kinase 4 [K04407; EC 2.7.11.1]
- MAP4K1 (140645356): mitogen-activated protein kinase kinase kinase kinase 1 [K04408; EC 2.7.11.1]
- PAK1 (140646625): p21-activated kinase 1 [K04409; EC 2.7.11.1]
- PAK2 (140654962): p21-activated kinase 2 [K04410; EC 2.7.11.1]
- STK4 (140659462): serine/threonine kinase 4 [K04411]
- MAP4K2 (140660579): mitogen-activated protein kinase kinase kinase kinase 2 [K04414; EC 2.7.11.1]
- MAP3K8 (140648485): mitogen-activated protein kinase kinase kinase 8 [K04415; EC 2.7.11.25]
- MAP3K1 (140650797): mitogen-activated protein kinase kinase kinase 1 [K04416; EC 2.7.11.25]
- MAP3K9 (140653387): mitogen-activated protein kinase kinase kinase 9 [K04417; EC 2.7.11.25]
- MAP3K11 (140660577): mitogen-activated protein kinase kinase kinase 11 [K04419; EC 2.7.11.25]
- MAP3K2 (140657296): mitogen-activated protein kinase kinase kinase 2 [K04420; EC 2.7.11.25]
- 140648569: mitogen-activated protein kinase kinase kinase 3 [K04421; EC 2.7.11.25]
- MAP3K3 (140662290): mitogen-activated protein kinase kinase kinase 3 [K04421; EC 2.7.11.25]
- MAP3K13 (140654568): mitogen-activated protein kinase kinase kinase 13 [K04422; EC 2.7.11.25]
- MAP3K20 (140657788): sterile alpha motif and leucine zipper containing kinase AZK [K04424; EC 2.7.11.25]
- MAP3K6 (140662161): mitogen-activated protein kinase kinase kinase 6 [K04425; EC 2.7.11.25]
- MAP3K5 (140649156): mitogen-activated protein kinase kinase kinase 5 [K04426; EC 2.7.11.25]
- MAP3K7 (140648964): mitogen-activated protein kinase kinase kinase 7 [K04427; EC 2.7.11.25]
- MAP3K4 (140649269): mitogen-activated protein kinase kinase kinase 4 [K04428; EC 2.7.11.25]
- TAOK2 (140645641): thousand and one amino acid protein kinase [K04429; EC 2.7.11.1]
- TAOK3 (140659770): thousand and one amino acid protein kinase [K04429; EC 2.7.11.1]
- TAOK1 (140660847): thousand and one amino acid protein kinase [K04429; EC 2.7.11.1]
- MAP2K4 (140660367): mitogen-activated protein kinase kinase 4 [K04430; EC 2.7.12.2]
- MAP2K7 (140645171): mitogen-activated protein kinase kinase 7 [K04431; EC 2.7.12.2]
- MAP2K3 (140658961): mitogen-activated protein kinase kinase 3 [K04432; EC 2.7.12.2]
- MAP2K6 (140660325): mitogen-activated protein kinase kinase 6 [K04433; EC 2.7.12.2]
- MAPK8IP1 (140652875): mitogen-activated protein kinase 8 interacting protein 1 [K04434]
- MAPK8IP3 (140658830): mitogen-activated protein kinase 8 interacting protein 3 [K04436]
- FLNA (140645532): filamin-A [K04437]
- CRKL (140659733): C-crk adapter molecule crk [K04438]
- CRK (140660992): C-crk adapter molecule crk [K04438]
- ARRB2 (140645298): beta-arrestin [K04439]
- ARRB1 (140646677): beta-arrestin [K04439]
- MAPK10 (140652311): mitogen-activated protein kinase 8/9/10 (c-Jun N-terminal kinase) [K04440; EC 2.7.11.24]
- MAPK8 (140656149): mitogen-activated protein kinase 8/9/10 (c-Jun N-terminal kinase) [K04440; EC 2.7.11.24]
- MAPK9 (140656311): mitogen-activated protein kinase 8/9/10 (c-Jun N-terminal kinase) [K04440; EC 2.7.11.24]
- MAPK14 (140643108): p38 MAP kinase [K04441; EC 2.7.11.24]
- MAPK13 (140643109): p38 MAP kinase [K04441; EC 2.7.11.24]
- MAPK12 (140651354): p38 MAP kinase [K04441; EC 2.7.11.24]
- MAPK11 (140651372): p38 MAP kinase [K04441; EC 2.7.11.24]
- MAPKAPK5 (140659943): mitogen-activated protein kinase-activated protein kinase 5 [K04442; EC 2.7.11.1]
- MAPKAPK2 (140643210): mitogen-activated protein kinase-activated protein kinase 2 [K04443; EC 2.7.11.1]
- MAPKAPK3 (140657901): mitogen-activated protein kinase-activated protein kinase 3 [K04444; EC 2.7.11.1]
- RPS6KA5 (140653097): ribosomal protein S6 kinase alpha-5 [K04445; EC 2.7.11.1]
- NFATC1 (140648075): nuclear factor of activated T-cells, cytoplasmic 1 [K04446]
- JUN (140654638): transcription factor AP-1 [K04448]
- JUND (140643489): transcription factor jun-D [K04449]
- ATF2 (140657227): cyclic AMP-dependent transcription factor ATF-2 [K04450]
- TP53 (140645272): tumor protein p53 [K04451]
- DDIT3 (140644380): DNA damage-inducible transcript 3 [K04452]
- MAX (140653667): Max protein [K04453]
- 140650503: MADS-box transcription enhancer factor 2C [K04454]
- MEF2C (140651363): MADS-box transcription enhancer factor 2C [K04454]
- HSPB1 (140660760): heat shock protein beta-1 [K04455]
- AKT2 (140645475): RAC serine/threonine-protein kinase [K04456; EC 2.7.11.1]
- AKT3 (140649380): RAC serine/threonine-protein kinase [K04456; EC 2.7.11.1]
- AKT1 (140652691): RAC serine/threonine-protein kinase [K04456; EC 2.7.11.1]
- PPM1A (140653707): protein phosphatase 1A [K04457; EC 3.1.3.16]
- PTPRR (140659490): receptor-type tyrosine-protein phosphatase R [K04458; EC 3.1.3.48]
- DUSP4 (140652233): dual specificity protein phosphatase [K04459; EC 3.1.3.16, 3.1.3.48]
- DUSP8 (140653160): dual specificity protein phosphatase [K04459; EC 3.1.3.16, 3.1.3.48]
- DUSP5 (140656072): dual specificity protein phosphatase [K04459; EC 3.1.3.16, 3.1.3.48]
- DUSP7 (140658097): dual specificity protein phosphatase [K04459; EC 3.1.3.16, 3.1.3.48]
- DUSP16 (140658382): dual specificity protein phosphatase [K04459; EC 3.1.3.16, 3.1.3.48]
- PPP5C (140645401): serine/threonine-protein phosphatase 5 [K04460; EC 3.1.3.16]
- PPM1B (140649497): protein phosphatase 1B [K04461; EC 3.1.3.16]
- MECOM (140654373): [histone H3]-lysine9 N-methyltransferase (ecotropic virus integration site 1 protein) [K04462; EC 2.1.1.367]
- MAP2K5 (140655390): mitogen-activated protein kinase kinase 5 [K04463; EC 2.7.12.2]
- MAPK7 (140645670): mitogen-activated protein kinase 7 [K04464; EC 2.7.11.24]
- NR4A1 (140644510): nuclear receptor subfamily 4 group A member 1 [K04465]
- MAP3K14 (140662463): mitogen-activated protein kinase kinase kinase 14 [K04466; EC 2.7.11.25]
- CHUK (140655886): inhibitor of nuclear factor kappa-B kinase subunit alpha [K04467; EC 2.7.11.10]
- NLK (140660908): nemo like kinase [K04468; EC 2.7.11.24]
- NFKB2 (140655414): nuclear factor of kappa light polypeptide gene enhancer in B-cells 2 [K04469]
- 140643877: interleukin 1 beta [K04519]
- INS (140653567): insulin [K04526]
- INSR (140643451): (RefSeq) insulin receptor [K04527; EC 2.7.10.1]
- TGFBR1 (140648088): TGF-beta receptor type-1 [K04674; EC 2.7.11.30]
- IL1RAP (140654151): interleukin 1 receptor accessory protein [K04723]
- MYD88 (140648567): myeloid differentiation primary response protein MyD88 [K04729]
- IRAK1 (140645499): interleukin-1 receptor-associated kinase 1 [K04730; EC 2.7.11.1]
- IRAK4 (140652038): interleukin-1 receptor-associated kinase 4 [K04733; EC 2.7.11.1]
- RELA (140660571): transcription factor p65 [K04735]
- CACNA1B (140661174): voltage-dependent calcium channel N type alpha-1B [K04849]
- CACNA1C (140656971): voltage-dependent calcium channel L type alpha-1C [K04850]
- CACNA1D (140658039): voltage-dependent calcium channel L type alpha-1D [K04851]
- CACNA1E (140653947): voltage-dependent calcium channel R type alpha-1E [K04852]
- CACNA1F (140645560): voltage-dependent calcium channel L type alpha-1F [K04853]
- CACNA1G (140660539): voltage-dependent calcium channel T type alpha-1G [K04854]
- CACNA1H (140658787): voltage-dependent calcium channel T type alpha-1H [K04855]
- CACNA1I (140643841): voltage-dependent calcium channel T type alpha-1I [K04856]
- CACNA1S (140643112): voltage-dependent calcium channel L type alpha-1S [K04857]
- CACNA2D1 (140650306): voltage-dependent calcium channel alpha-2/delta-1 [K04858]
- CACNA2D2 (140657995): voltage-dependent calcium channel alpha-2/delta-2 [K04859]
- CACNA2D3 (140658300): voltage-dependent calcium channel alpha-2/delta-3 [K04860]
- CACNA2D4 (140656954): voltage-dependent calcium channel alpha-2/delta-4 [K04861]
- CACNB1 (140662504): voltage-dependent calcium channel beta-1 [K04862]
- CACNG1 (140660446): voltage-dependent calcium channel gamma-1 [K04866]
- CACNG2 (140645509): voltage-dependent calcium channel gamma-2 [K04867]
- CACNG3 (140658997): voltage-dependent calcium channel gamma-3 [K04868]
- CACNG4 (140660512): voltage-dependent calcium channel gamma-4 [K04869]
- CACNG5 (140660478): voltage-dependent calcium channel gamma-5 [K04870]
- CACNG7 (140644732): voltage-dependent calcium channel gamma-7 [K04872]
- CACNG8 (140644668): voltage-dependent calcium channel gamma-8 [K04873]
- ERBB2 (140662390): (RefSeq) receptor tyrosine-protein kinase erbB-2 isoform X1 [K05083; EC 2.7.10.1]
- ERBB3 (140644400): receptor tyrosine-protein kinase erbB-3 [K05084; EC 2.7.10.1]
- ERBB4 (140657649): receptor tyrosine-protein kinase erbB-4 [K05085; EC 2.7.10.1]
- IGF1R (140655648): (RefSeq) insulin-like growth factor 1 receptor isoform X1 [K05087; EC 2.7.10.1]
- PDGFRB (140657122): (RefSeq) platelet-derived growth factor receptor beta isoform X1 [K05089; EC 2.7.10.1]
- CSF1R (140656550): (RefSeq) macrophage colony-stimulating factor 1 receptor isoform X1 [K05090; EC 2.7.10.1]
- KIT (140651893): (RefSeq) mast\/stem cell growth factor receptor Kit [K05091; EC 2.7.10.1]
- FLT3 (140649748): (RefSeq) receptor-type tyrosine-protein kinase FLT3 [K05092; EC 2.7.10.1]
- FGFR2 (140655882): (RefSeq) fibroblast growth factor receptor 2 isoform X1 [K05093; EC 2.7.10.1]
- FGFR3 (140652203): (RefSeq) fibroblast growth factor receptor 3 isoform X1 [K05094; EC 2.7.10.1]
- FGFR4 (140657120): (RefSeq) fibroblast growth factor receptor 4 isoform X1 [K05095; EC 2.7.10.1]
- FLT1 (140649701): FMS-like tyrosine kinase 1 [K05096; EC 2.7.10.1]
- 140658611: FMS-like tyrosine kinase 1 [K05096; EC 2.7.10.1]
- FLT4 (140656555): FMS-like tyrosine kinase 4 [K05097; EC 2.7.10.1]
- KDR (140651839): (RefSeq) vascular endothelial growth factor receptor 2 isoform X1 [K05098; EC 2.7.10.1]
- MET (140651683): proto-oncogene tyrosine-protein kinase Met [K05099; EC 2.7.10.1]
- EPHA2 (140661512): Eph receptor A2 [K05103; EC 2.7.10.1]
- TEK (140650609): (RefSeq) angiopoietin-1 receptor [K05121; EC 2.7.10.1]
- RET (140656202): proto-oncogene tyrosine-protein kinase Ret [K05126; EC 2.7.10.1]
- VEGFA (140649443): vascular endothelial growth factor A [K05448]
- VEGFD (140647784): vascular endothelial growth factor C/D [K05449]
- VEGFC (140652354): vascular endothelial growth factor C/D [K05449]
- PDGFD (140646538): platelet derived growth factor C/D [K05450]
- PDGFC (140652369): platelet derived growth factor C/D [K05450]
- GDNF (140651320): glial cell derived neurotrophic factor [K05452]
- CSF1 (140643230): macrophage colony-stimulating factor 1 [K05453]
- IGF1 (140646099): insulin-like growth factor 1 [K05459]
- HGF (140650329): hepatocyte growth factor [K05460]
- KITLG (140653128): KIT ligand [K05461]
- EFNA2 (140643408): (RefSeq) ephrin-A2 [K05462]
- EFNA1 (140644279): (RefSeq) ephrin-A1 [K05462]
- EFNA4 (140644280): (RefSeq) ephrin-A4 [K05462]
- EFNA3 (140644281): (RefSeq) ephrin-A3 [K05462]
- EFNA5 (140651111): (RefSeq) ephrin-A5 isoform X1 [K05462]
- ANGPT1 (140647435): angiopoietin 1 [K05465]
- ANGPT2 (140649954): angiopoietin 2 [K05466]
- ANGPT4 (140659609): angiopoietin 4 [K05467]
- CDC25B (140651675): M-phase inducer phosphatase 2 [K05866; EC 3.1.3.48]
- PPP3R1 (140649749): serine/threonine-protein phosphatase 2B regulatory subunit [K06268]
- IKBKB (140643851): inhibitor of nuclear factor kappa-B kinase subunit beta [K07209; EC 2.7.11.10]
- IKBKG (140645494): inhibitor of nuclear factor kappa-B kinase subunit gamma [K07210]
- KRAS (140657767): GTPase KRas [K07827]
- NRAS (140643281): GTPase NRas [K07828]
- RRAS (140644649): Ras-related protein R-Ras [K07829]
- RRAS2 (140653231): Ras-related protein R-Ras2 [K07830]
- MRAS (140657461): Ras-related protein M-Ras [K07831]
- RAP1B (140652453): Ras-related protein Rap-1B [K07836]
- RAC2 (140644833): Ras-related C3 botulinum toxin substrate 2 [K07860]
- RAC3 (140660381): Ras-related C3 botulinum toxin substrate 3 [K07861]
- RAPGEF2 (140651704): Rap guanine nucleotide exchange factor 2 [K08018]
- NF1 (140660808): neurofibromin 1 [K08052]
- RASA2 (140654483): Ras GTPase-activating protein 2 [K08053]
- TGFA (140643972): transforming growth factor, alpha [K08774]
- AREG (140652347): amphiregulin [K09782]
- RASGRF2 (140651334): Ras-specific guanine nucleotide-releasing factor 2 [K12326]
- 140660581: RAS guanyl-releasing protein 2 [K12361]
- RASGRP3 (140649426): RAS guanyl-releasing protein 3 [K12362]
- TGFB1 (140645460): transforming growth factor beta-1 [K13375]
- TGFB2 (140649564): transforming growth factor beta-2 [K13376]
- TGFB3 (140653148): transforming growth factor beta-3 [K13377]
- IGF2 (140653513): insulin-like growth factor 2 [K13769]
- 140652926: cytosolic phospholipase A2 epsilon-like [K16342; EC 3.1.1.4]
- 140652930: cytosolic phospholipase A2 epsilon-like [K16342; EC 3.1.1.4]
- PGF (140652640): placenta growth factor [K16859]
- NFATC3 (140656325): nuclear factor of activated T-cells, cytoplasmic 3 [K17333]
- PDGFB (140643906): platelet-derived growth factor subunit B [K17386]
- MAP3K21 (140649337): mitogen-activated protein kinase kinase kinase MLK4 [K17534; EC 2.7.11.25]
- DUSP3 (140662279): dual specificity protein phosphatase 3 [K17614; EC 3.1.3.16, 3.1.3.48]
- PTPN5 (140653542): tyrosine-protein phosphatase non-receptor type 5 [K18018; EC 3.1.3.48]
- PTPN7 (140643152): tyrosine-protein phosphatase non-receptor type 7 [K18019; EC 3.1.3.48]
- FGF1 (140656745): fibroblast growth factor 1 [K18496]
- PRKCB (140658990): classical protein kinase C beta type [K19662; EC 2.7.11.13]
- 140644667: classical protein kinase C gamma type [K19663; EC 2.7.11.13]
- DUSP10 (140649575): dual specificity protein phosphatase 10 [K20216; EC 3.1.3.16, 3.1.3.48]
- DUSP1 (140656988): dual specificity protein phosphatase 1 [K21278; EC 3.1.3.16, 3.1.3.48]
- DUSP6 (140653145): dual specificity protein phosphatase 6 [K21946; EC 3.1.3.16, 3.1.3.48]
- FGF23 (140646492): fibroblast growth factor 23 [K22428]
- FGF19 (140653598): fibroblast growth factor 19 [K22603]
- NRTN (140643541): neurturin [K25414]
- ARTN (140654664): artemin [K25415]
- PSPN (140645096): persephin [K25416]

Name of this pathway: MAPK signaling pathway - Ciconia boyciana (Oriental stork)
KEGG pathway cboy04010
Class: Environmental Information Processing > Signal transduction
